Cobalamine/B12 biosynthesis in Halalkalibacter krulwichiae AM31D

Genome GCF_002109385.1 (Bacilli); 20 of 24 orthologous groups present.

- CysG, Uroporphyrinogen-III C-methyltransferase (COG0007; EC 2.1.1.107): BkAM31D_RS01085 (WP_066159344.1, 493 aa), BkAM31D_RS05560 (WP_066153916.1, 489 aa), BkAM31D_RS08360 (WP_066151983.1, 265 aa)
  uroporphyrinogen III + 2 S-adenosyl-L-methionine = precorrin-2 + 2 S-adenosyl-L-homocysteine + H(+)
- CobF, Precorrin-2 methylase (COG2243; EC 2.1.1.130): BkAM31D_RS08340 (WP_066151995.1, 233 aa)
  precorrin-2 + S-adenosyl-L-methionine = precorrin-3A + S-adenosyl-L-homocysteine + H(+)
- CobJ, Precorrin-3B methylase (COG1010; EC 2.1.1.131): BkAM31D_RS08310 (WP_066152013.1, 548 aa)
  precorrin-3B + S-adenosyl-L-methionine = precorrin-4 + S-adenosyl-L-homocysteine + 3 H(+)
- CobM, Precorrin-4 methylase (COG2875; EC 2.1.1.133;EC 2.1.1.271): BkAM31D_RS08345 (WP_066151992.1, 257 aa)
  precorrin-4 + S-adenosyl-L-methionine = precorrin-5 + S-adenosyl-L-homocysteine; Co-precorrin-4 + S-adenosyl-L-methionine = Co-precorrin-5A + S-adenosyl-L-homocysteine + H(+)
- CobK, Precorrin-6x reductase (COG2099; EC 1.3.1.54): BkAM31D_RS08320 (WP_066152010.1, 263 aa)
  precorrin-6B + NADP(+) = precorrin-6A + NADPH + 2 H(+)
- CobL, Precorrin-6B methylase 1 (COG2241; EC 2.1.1.132): BkAM31D_RS08335 (WP_066151998.1, 405 aa)
  precorrin-6B + 2 S-adenosyl-L-methionine = precorrin-8X + 2 S-adenosyl-L-homocysteine + CO2 + 3 H(+)
- CobL, Precorrin-6B methylase 2 (COG2242; EC 2.1.1.132): BkAM31D_RS08335 (WP_066151998.1, 405 aa)
  precorrin-6B + 2 S-adenosyl-L-methionine = precorrin-8X + 2 S-adenosyl-L-homocysteine + CO2 + 3 H(+)
- CobH, Precorrin-8X methylmutase CbiC/CobH (COG2082; EC 5.4.99.61): BkAM31D_RS08325 (WP_066152005.1, 215 aa)
  precorrin-8X + 3 H(+) = hydrogenobyrinate
- CobB, Cobyrinic acid a,c-diamide synthase (COG1797; EC 6.3.5.9;EC6.3.5.11): BkAM31D_RS08355 (WP_066151986.1, 459 aa)
  hydrogenobyrinate + 2 L-glutamine + 2 ATP + 2 H2O = hydrogenobyrinate a,c-diamide + 2 L-glutamate + 2 ADP + 2 phosphate + 2 H(+); cob(II)yrinate + 2 L-glutamine + 2 ATP + 2 H2O = cob(II)yrinate a,c diamide + 2 L-glutamate + 2 ADP + 2 phosphate + 2 H(+)
- BtuR, ATP:corrinoid adenosyltransferase (COG2109; EC 2.5.1.17): BkAM31D_RS08395 (WP_066151967.1, 183 aa)
  (1) 2 cob(II)alamin + reduced [electron-transfer flavoprotein] + 2 ATP = 2 adenosylcob(III)alamin + 2 triphosphate + oxidized [electron-transfer flavoprotein] + 3 H(+). (2) 2 cob(II)yrinate a,c diamide + reduced [electron-transfer flavoprotein] + 2 ATP = 2 adenosylcob(III)yrinate a,c-diamide + 2 triphosphate + oxidized [electron-transfer flavoprotein] + 3 H(+)
- PduO, Cob(II)alamin adenosyltransferase (COG2096; EC 2.5.1.17): BkAM31D_RS09835 (WP_066151602.1, 194 aa)
  (1) 2 cob(II)alamin + reduced [electron-transfer flavoprotein] + 2 ATP = 2 adenosylcob(III)alamin + 2 triphosphate + oxidized [electron-transfer flavoprotein] + 3 H(+). (2) 2 cob(II)yrinate a,c diamide + reduced [electron-transfer flavoprotein] + 2 ATP = 2 adenosylcob(III)yrinate a,c-diamide + 2 triphosphate + oxidized [electron-transfer flavoprotein] + 3 H(+)
- CobQ, Cobyric acid synthase (COG1492; EC 6.3.5.10): BkAM31D_RS08400 (WP_066151965.1, 503 aa)
  adenosylcob(III)yrinate a,c-diamide + 4 L-glutamine + 4 ATP + 4 H2O = adenosylcob(III)yrate + 4 L-glutamate + 4 ADP + 4 phosphate + 4 H(+)
- CbiB, Cobalamin biosynthesis protein CobD/CbiB (COG1270; EC 6.3.1.10): BkAM31D_RS09805 (WP_066151814.1, 317 aa)
  (1) (R)-1-aminopropan-2-yl phosphate + adenosylcob(III)yrate + ATP = adenosylcob(III)inamide phosphate + ADP + phosphate + H(+). (2) (R)-1-aminopropan-2-ol + adenosylcob(III)yrate + ATP = adenosylcob(III)inamide + ADP + phosphate + H(+)
- CobU, Adenosyl cobinamide kinase/adenosyl cobinamide phosphate guanylyltransferase (COG2087; EC 2.7.7.62;EC 2.7.1.156): BkAM31D_RS09815 (WP_085449780.1, 197 aa), BkAM31D_RS09830 (WP_066151604.1, 114 aa)
  adenosylcob(III)inamide phosphate + GTP + H(+) = adenosylcob(III)inamide-GDP + diphosphate; (1) adenosylcob(III)inamide + GTP = adenosylcob(III)inamide phosphate + GDP + H(+). (2) adenosylcob(III)inamide + ATP = adenosylcob(III)inamide phosphate + ADP + H(+)
- CobS, Cobalamin synthase CobS (adenosylcobinamide-GDP ribazoletransferase) (COG0368; EC 2.7.8.26): BkAM31D_RS09820 (WP_085449781.1, 263 aa)
  (1) alpha-ribazole + adenosylcob(III)inamide-GDP = adenosylcob(III)alamin + GMP + H(+). (2) alpha-ribazole 5'-phosphate + adenosylcob(III)inamide-GDP = adenosylcob(III)alamin 5'-phosphate + GMP + H(+)
- SirB, Sirohydrochlorin ferrochelatase (COG2138; EC 4.99.1.3): BkAM31D_RS05565 (WP_066153919.1, 269 aa), BkAM31D_RS08315 (WP_066152636.1, 292 aa)
  (1) Co-sirohydrochlorin + 2 H(+) = sirohydrochlorin + Co(2+). (2) Co-precorrin-2 + 3 H(+) = precorrin-2 + Co(2+)
- CbiG, Cobalt-precorrin 5A hydrolase (COG2073; EC 3.7.1.12): BkAM31D_RS08350 (WP_066151989.1, 375 aa)
  Co-precorrin-5A + H2O = Co-precorrin-5B + acetaldehyde + H(+)
- CbiD, Cobalt-precorrin-5B methyltransferase (COG1903; EC 2.1.1.195): BkAM31D_RS08330 (WP_066152002.1, 379 aa)
  Co-precorrin-5B + S-adenosyl-L-methionine = Co-precorrin-6A + S-adenosyl-L-homocysteine
- CobT, NaMN:DMB phosphoribosyltransferase (COG2038; EC 2.4.2.21): BkAM31D_RS05575 (WP_066153925.1, 339 aa)
  5,6-dimethylbenzimidazole + nicotinate beta-D-ribonucleotide = alpha-ribazole 5'-phosphate + nicotinate + H(+)
- CbiZ, Adenosylcobinamide hydrolase (COG1865; EC 3.5.1.90): BkAM31D_RS09800 (WP_257391671.1, 428 aa)
  adenosylcob(III)inamide + H2O = (R)-1-aminopropan-2-ol + adenosylcob(III)yrate
Not found in this genome: CobN (COG1429), CobT2 (COG4547), CobY (COG2266), CbiK (COG4822)
